Organism: Actinomadura decatromicini. Proteins placed by automatic annotation (unreviewed entries).

Member: coproporphyrinogen III oxidase (coproporphyrin-forming) (EC 1.3.3.15). Genes: hemG (FXF68_27545, A0A5D3FDE2)
  coproporphyrinogen III + 3 O2 = coproporphyrin III + 3 H2O2 [RHEA:43436]
Member: coproporphyrin ferrochelatase (EC 4.99.1.9). Genes: cpfC (FXF68_28595, A0A5D3FDA6)
  Fe-coproporphyrin III + 2 H(+) = coproporphyrin III + Fe(2+) [RHEA:49572]

Pathway: protoheme biosynthesis (porphyrin-containing compound metabolism) in Actinomadura decatromicini.
